EMBL GEMs Leuconostoc kimchii IMSNU 11154: Transport, extracellular
Organism: Leuconostoc kimchii IMSNU 11154
39 reactions and 23 genes.
The model file names no subsystems; reactions are grouped by the subsystem or pathway that their identifiers have in BiGG, VMH, KEGG or MetaCyc, so a group may be only a fragment of its pathway.

1. Acetaldehyde reversible transport (ACALDt)
   Acetaldehyde [extracellular space] ⇌ Acetaldehyde [cytosol]
   Genes: none (spontaneous)

2. N-acetylneuraminate proton symport (ACNAMt2)
   N-Acetylneuraminate [extracellular space] + H+ [extracellular space] → N-Acetylneuraminate [cytosol] + H+ [cytosol]
   Genes: WP_013102705.1

3. D arabinose reversible transport (ARAB_Dt)
   D Arabinose [extracellular space] ⇌ D Arabinose [cytosol]

4. L arganine reversible transport via proton symport (ARGt2r)
   L-Arginine [extracellular space] + H+ [extracellular space] → L-Arginine [cytosol] + H+ [cytosol]
   Genes: WP_013103093.1

5. Benzoate transport (diffusion) (BZt)
   Benzoate [extracellular space] ⇌ Benzoate [cytosol]
   Genes: none (spontaneous)

6. Choline transport via proton symport (CHLt2)
   Choline [extracellular space] + H+ [extracellular space] ⇌ Choline [cytosol] + H+ [cytosol]

7. Citrate transport via sodium symport (CITt4_1)
   Citrate [extracellular space] + Sodium [extracellular space] → Citrate [cytosol] + Sodium [cytosol]
   Genes: WP_013104133.1

8. CO2 transporter via diffusion (CO2t)
   CO2 [extracellular space] ⇌ CO2 [cytosol]
   Genes: none (spontaneous)

9. Cytidine transport in via sodium symport (CYTDt4)
   Cytidine [extracellular space] + Sodium [extracellular space] → Cytidine [cytosol] + Sodium [cytosol]
   Genes: WP_013102804.1

10. M-diaminopimelic acid ABC transport (DAPabc)
   ATP [cytosol] + H2O [cytosol] + Meso-2,6-Diaminoheptanedioate [extracellular space] → Meso-2,6-Diaminoheptanedioate [cytosol] + ADP [cytosol] + H+ [cytosol] + Phosphate [cytosol]

11. Deoxyribose transport via ABC system (DRIBabc)
   ATP [cytosol] + H2O [cytosol] + Deoxyribose [extracellular space] → ADP [cytosol] + H+ [cytosol] + Phosphate [cytosol] + Deoxyribose [cytosol]
   Genes: WP_013103336.1 and WP_013103337.1 and WP_013103338.1 and WP_013103339.1

12. Ethanolamine transport via diffusion  extracellular (ETHAt)
   Ethanolamine [extracellular space] ⇌ Ethanolamine [cytosol]

13. Glyceraldehyde facilitated diffusion (GLYALDt)
   D-Glyceraldehyde [extracellular space] ⇌ D-Glyceraldehyde [cytosol]
   Genes: WP_013102568.1

14. Glycerol transport via channel (GLYCt)
   Glycerol [cytosol] ⇌ Glycerol [extracellular space]
   Genes: WP_013102568.1

15. Glycine reversible transport via proton symport (GLYt2r)
   Glycine [extracellular space] + H+ [extracellular space] ⇌ Glycine [cytosol] + H+ [cytosol]
   Genes: WP_013102699.1 or WP_013102779.1

16. Guanine reversible transport via proton symport (GUAt2r)
   Guanine [extracellular space] + H+ [extracellular space] → Guanine [cytosol] + H+ [cytosol]
   Genes: WP_013102660.1 or WP_013103918.1

17. H2O transport via diffusion (H2Ot)
   H2O [extracellular space] ⇌ H2O [cytosol]
   Genes: none (spontaneous)

18. H2St
   Hydrogen sulfide [extracellular space] ⇌ Hydrogen sulfide [cytosol]
   Genes: none (spontaneous)

19. Hypoxanthine reversible transport via proton symport (HXANt2r)
   H+ [extracellular space] + Hypoxanthine [extracellular space] → H+ [cytosol] + Hypoxanthine [cytosol]
   Genes: WP_013102660.1 or WP_013103918.1

20. Potassium reversible transport  via proton symport (Kt2r)
   H+ [extracellular space] + Potassium [extracellular space] → H+ [cytosol] + Potassium [cytosol]
   Genes: WP_013103341.1

21. Lactose transport via proton symport (LCTSt)
   H+ [extracellular space] + Lactose [extracellular space] ⇌ H+ [cytosol] + Lactose [cytosol]
   Genes: WP_013102107.1

22. L lactate reversible transport via proton symport (L_LACt2r)
   H+ [extracellular space] + L-Lactate [extracellular space] ⇌ H+ [cytosol] + L-Lactate [cytosol]
   Genes: WP_013102705.1

23. L lysine reversible transport via proton symport (LYSt2r)
   H+ [extracellular space] + L-Lysine [extracellular space] → H+ [cytosol] + L-Lysine [cytosol]
   Genes: WP_013103075.1

24. Melibiose transport in via symport (MELIBt2)
   H+ [extracellular space] + Melibiose [extracellular space] → H+ [cytosol] + Melibiose [cytosol]
   Genes: WP_013102289.1

25. Nicotinic acid transport (NACt)
   Nicotinate [extracellular space] → Nicotinate [cytosol]

26. Sodium proton antiporter  HNA is 11 (NAt3_1)
   Sodium [cytosol] + H+ [extracellular space] → H+ [cytosol] + Sodium [extracellular space]
   Genes: WP_013102906.1 or WP_013103743.1

27. Sodium proton antiporter (H:NA is 1.5) (NAt3_15)
   2 Sodium [cytosol] + 3 H+ [extracellular space] → 3 H+ [cytosol] + 2 Sodium [extracellular space]
   Genes: WP_013102720.1

28. Nicotinamide acid uptake (NCAMUP)
   Nicotinamide [extracellular space] → Nicotinamide [cytosol]

29. Ammonia reversible transport (NH4t)
   Ammonium [extracellular space] ⇌ Ammonium [cytosol]
   Genes: WP_013104096.1 (can also be spontaneous)

30. O2 transport  diffusion (O2t)
   O2 [extracellular space] ⇌ O2 [cytosol]
   Genes: none (spontaneous)

31. Pantothenate reversible transport via proton symport (PNTOt2)
   H+ [extracellular space] + (R)-Pantothenate [extracellular space] ⇌ H+ [cytosol] + (R)-Pantothenate [cytosol]

32. Putrescine/ornithine antiporter (PTRCORNt7)
   Ornithine [cytosol] + Putrescine [extracellular space] ⇌ Putrescine [cytosol] + Ornithine [extracellular space]
   Genes: WP_013103621.1

33. Pyruvate transport in via proton symport (PYRt2)
   H+ [extracellular space] + Pyruvate [extracellular space] ⇌ H+ [cytosol] + Pyruvate [cytosol]
   Genes: WP_013102705.1

34. Spermidine transport out via proton antiport (SPMDt3)
   Spermidine [cytosol] + H+ [extracellular space] → H+ [cytosol] + Spermidine [extracellular space]
   Genes: WP_013103619.1

35. L sorbose reversible transport (SRB_Lt)
   L Sorbose [extracellular space] ⇌ L Sorbose [cytosol]

36. Succinate transport out via proton antiport (SUCCt3)
   Succinate [cytosol] + H+ [extracellular space] → H+ [cytosol] + Succinate [extracellular space]

37. Thymidine transport in via sodium symport (THMDt4)
   Sodium [extracellular space] + Thymidine [extracellular space] → Sodium [cytosol] + Thymidine [cytosol]
   Genes: WP_013102804.1

38. Urea transport via facilitate diffusion (UREAt)
   Urea [extracellular space] ⇌ Urea [cytosol]
   Genes: WP_013102568.1

39. Uridine transport in via sodium symport (URIt4)
   Sodium [extracellular space] + Uridine [extracellular space] → Sodium [cytosol] + Uridine [cytosol]
   Genes: WP_013102804.1